Protein homeostasis > ubiquitin-proteasome system > membrane-associated protein degradation > CDC48-NPL4-UFD1 chaperone complex
Utricularia gibba, MapMan bin assignment (PLAZA 5.0)

Identifier: 19.2.4.1
Parent bin: Protein homeostasis > ubiquitin-proteasome system > membrane-associated protein degradation
Child terms with annotated genes: Protein homeostasis > ubiquitin-proteasome system > membrane-associated protein degradation > CDC48-NPL4-UFD1 chaperone complex > platform ATPase component CDC48 (5); Protein homeostasis > ubiquitin-proteasome system > membrane-associated protein degradation > CDC48-NPL4-UFD1 chaperone complex > component UFD1 (1); Protein homeostasis > ubiquitin-proteasome system > membrane-associated protein degradation > CDC48-NPL4-UFD1 chaperone complex > component NPL4 (1)

Protein homeostasis > ubiquitin-proteasome system > membrane-associated protein degradation > CDC48-NPL4-UFD1 chaperone complex > platform ATPase component CDC48 (5):
- unitig_8.g3296
- unitig_22.g6655
- unitig_699.g19190
- unitig_749.g14097
- unitig_27.g25052

Protein homeostasis > ubiquitin-proteasome system > membrane-associated protein degradation > CDC48-NPL4-UFD1 chaperone complex > component UFD1 (1):
unitig_744.g24264

Protein homeostasis > ubiquitin-proteasome system > membrane-associated protein degradation > CDC48-NPL4-UFD1 chaperone complex > component NPL4 (1):
- unitig_37.g12470
